A KEGG organism pathway
Organism: Brevundimonas bullata (Prokaryotes > Bacteria > Alphaproteobacteria > Brevundimonas)
Derived from the reference map by orthology, which does not show that the pathway is active here.

Reactions:
  Propenoyl-CoA <=> 3-Hydroxypropionyl-CoA. 3-Hydroxypropionyl-CoA <=> Propenoyl-CoA + H2O (R03045, EC 4.2.1.17). Catalysed by 3-hydroxyacyl-CoA dehydrogenase / enoyl-CoA hydratase / 3-hydroxybutyryl-CoA epimerase: U0030_14300.
  3-Oxopropanoate => Acetyl-CoA. 3-Oxopropanoate + CoA + NAD+ <=> Acetyl-CoA + CO2 + NADH + H+ (R00705, EC 1.2.1.18, 1.2.1.27). Catalysed by malonate-semialdehyde dehydrogenase (acetylating) / methylmalonate-semialdehyde dehydrogenase: U0030_10615.
  3-Oxopropanoate => Acetyl-CoA. 3-Oxopropanoate + CoA + NADP+ <=> Acetyl-CoA + CO2 + NADPH + H+ (R00706, EC 1.2.1.18). Catalysed by malonate-semialdehyde dehydrogenase (acetylating) / methylmalonate-semialdehyde dehydrogenase: U0030_10615.
  3-Aminopropanal => beta-Alanine. 3-Aminopropanal + NAD+ + H2O <=> beta-Alanine + NADH + H+ (R00904, EC 1.2.1.3). Catalysed by aldehyde dehydrogenase (NAD+): U0030_05985.
  4-Aminobutyraldehyde => 4-Aminobutanoate. 4-Aminobutyraldehyde + NAD+ + H2O <=> 4-Aminobutanoate + NADH + H+ (R02549, EC 1.2.1.3). Catalysed by aldehyde dehydrogenase (NAD+): U0030_05985.

Name of this pathway: beta-Alanine metabolism - Brevundimonas bullata
KEGG pathway bbul00410
Class: Metabolism > Metabolism of other amino acids
